Phospholipid metabolism in Sinosporangium album

Class: Lipid metabolism. Proteins placed by automatic annotation (unreviewed entries).

Member: phosphate acyltransferase (EC 2.3.1.274). Genes: plsX (SAMN05421505_1167, A0A1G8CGN9)
  a fatty acyl-[ACP] + phosphate = an acyl phosphate + holo-[ACP] [RHEA:42292]
Other members. Genes: SAMN05421505_10288 (A0A1G7RXM5), SAMN05421505_10798 (A0A1G7WLU5)
